Organism: Paraglaciecola arctica BSs20135. Proteins placed by automatic annotation (unreviewed entries).

Member: aldose 1-epimerase (EC 5.1.3.3). Genes: galM (GARC_4478, K6ZDC7)
  alpha-D-glucose = beta-D-glucose [RHEA:10264]

Pathway: hexose metabolism (carbohydrate metabolism) in Paraglaciecola arctica BSs20135.
